Thiamine biosynthesis in Ornithinimicrobium avium AMA3305

Genome GCF_003351765.1 (Actinomycetota); 2 of 11 orthologous groups present.

- ThiD, Hydroxymethylpyrimidine/phosphomethylpyrimidine kinase (COG0351; EC 2.7.1.49;EC 2.7.4.7): DV701_RS09595 (WP_228254965.1, 269 aa)
  4-amino-5-hydroxymethyl-2-methylpyrimidine + ATP = 4-amino-2-methyl-5-(phosphooxymethyl)pyrimidine + ADP + H(+); 4-amino-2-methyl-5-(phosphooxymethyl)pyrimidine + ATP = 4-amino-2-methyl-5-(diphosphooxymethyl)pyrimidine + ADP
- ThiL, Thiamine monophosphate kinase (COG0611; EC 2.7.4.16): DV701_RS00465 (WP_228255132.1, 343 aa)
  thiamine phosphate + ATP = thiamine diphosphate + ADP
Not found in this genome: ThiC (COG0422), ThiS (COG2104), ThiE (COG0352), ThiI (COG0301), ThiG (COG2022), ThiH (COG1060), ThiM (COG2145), ThiN (COG1564), ThiR (COG1992)
